A KEGG organism pathway
Organism: Martelella sp. AD-3 (Prokaryotes > Bacteria > Alphaproteobacteria > Martelella)
Derived from the reference map by orthology, which does not show that the pathway is active here.

Genes:
  AZF01_00155: 30S ribosomal protein S1 [K02945]
  AZF01_07990: 30S ribosomal protein S2 [K02967]
  AZF01_05575: 30S ribosomal protein S3 [K02982]
  AZF01_06020: 30S ribosomal protein S4 [K02986]
  AZF01_05630: 30S ribosomal protein S5 [K02988]
  AZF01_10435: 30S ribosomal protein S6 [K02990]
  AZF01_05525: 30S ribosomal protein S7 [K02992]
  AZF01_05615: 30S ribosomal protein S8 [K02994]
  AZF01_08055: 30S ribosomal protein S9 [K02996]
  rpsJ (AZF01_05540): 30S ribosomal protein S10 [K02946]
  AZF01_05660: 30S ribosomal protein S11 [K02948]
  rpsL (AZF01_05520): 30S ribosomal protein S12 [K02950]
  AZF01_05655: 30S ribosomal protein S13 [K02952]
  AZF01_05610: 30S ribosomal protein S14 [K02954]
  AZF01_03480: 30S ribosomal protein S15 [K02956]
  AZF01_00235: 30S ribosomal protein S16 [K02959]
  AZF01_05590: 30S ribosomal protein S17 [K02961]
  AZF01_10440: 30S ribosomal protein S18 [K02963]
  AZF01_05565: 30S ribosomal protein S19 [K02965]
  AZF01_13950: 30S ribosomal protein S20 [K02968]
  AZF01_15020: 30S ribosomal protein S21 [K02970]
  AZF01_05430: 30S ribosomal protein S21 [K02970]
  AZF01_13585: 50S ribosomal protein L1 [K02863]
  rplB (AZF01_05560): 50S ribosomal protein L2 [K02886]
  AZF01_05545: 50S ribosomal protein L3 [K02906]
  AZF01_05550: 50S ribosomal protein L4 [K02926]
  AZF01_05605: 50S ribosomal protein L5 [K02931]
  AZF01_05620: 50S ribosomal protein L6 [K02933]
  AZF01_13575: 50S ribosomal protein L7/L12 [K02935]
  AZF01_10450: 50S ribosomal protein L9 [K02939]
  AZF01_13580: 50S ribosomal protein L10 [K02864]
  AZF01_13590: 50S ribosomal protein L11 [K02867]
  AZF01_08060: 50S ribosomal protein L13 [K02871]
  AZF01_05595: 50S ribosomal protein L14 [K02874]
  AZF01_05640: 50S ribosomal protein L15 [K02876]
  AZF01_05580: 50S ribosomal protein L16 [K02878]
  AZF01_05670: 50S ribosomal protein L17 [K02879]
  AZF01_05625: 50S ribosomal protein L18 [K02881]
  AZF01_00255: 50S ribosomal protein L19 [K02884]
  rplT (AZF01_16925): 50S ribosomal protein L20 [K02887]
  AZF01_02080: 50S ribosomal protein L21 [K02888]
  AZF01_05570: 50S ribosomal protein L22 [K02890]
  AZF01_05555: 50S ribosomal protein L23 [K02892]
  AZF01_05600: 50S ribosomal protein L24 [K02895]
  AZF01_02800: 50S ribosomal protein L25/general stress protein Ctc [K02897]
  AZF01_02075: 50S ribosomal protein L27 [K02899]
  AZF01_01450: 50S ribosomal protein L28 [K02902]
  AZF01_05585: 50S ribosomal protein L29 [K02904]
  AZF01_05635: 50S ribosomal protein L30 [K02907]
  rpmE (AZF01_14710): 50S ribosomal protein L31 [K02909]
  AZF01_16990: 50S ribosomal protein L32 [K02911]
  AZF01_04725: 50S ribosomal protein L33 [K02913]
  rpmH (AZF01_12490): 50S ribosomal protein L34 [K02914]
  AZF01_16920: 50S ribosomal protein L35 [K02916]
  AZF01_00175: 50S ribosomal protein L36 [K02919]
  AZF01_15565: 16S ribosomal RNA [K01977]
  AZF01_18690: 16S ribosomal RNA [K01977]
  AZF01_20505: 16S ribosomal RNA [K01977]
  AZF01_15545: 23S ribosomal RNA [K01980]
  AZF01_18670: 23S ribosomal RNA [K01980]
  AZF01_20525: 23S ribosomal RNA [K01980]
  rrf (AZF01_18665): 5S ribosomal RNA [K01985]
  rrf (AZF01_20530): 5S ribosomal RNA [K01985]
  rrf (AZF01_15540): 5S ribosomal RNA [K01985]

This pathway is Ribosome - Martelella sp. AD-3.
KEGG pathway maad03010
Class: Genetic Information Processing > Translation
